Organism: Leersia perrieri

Inferred computationally, by protein orthology, from the curated rice pathway; names of forms and residue numbers follow that pathway's proteins.

Steps:

Step 1: pantoyl lactone+beta-alanine->pantothenate
Inputs: pantoyl lactone + b-Ala
Outputs: PanK
Compartment: cytosol
Catalysed by: LPERR03G35140, pantoate-beta-alanine ligase activity (EC 6.3.2.1)
Where:
  pantoyl lactone = (R)-pantolactone
  b-Ala = beta-alanine zwitterion
  PanK = (R)-pantothenate
Leads on, in another pathway, to: Pantothenate kinase

Genes (1): LPERR03G35140

Name of the pathway: Pantothenate biosynthesis III
Plant Reactome R-LPE-1119568; GO: pantothenate biosynthetic process (GO:0015940)

Part of: Cofactor biosyntheses